L-phenylalanine biosynthesis in Hyaloscypha variabilis F

Class: Amino-acid biosynthesis. Proteins placed by automatic annotation (unreviewed entries).

Sub-pathway: phenylpyruvate from prephenate
Step 1 of 1: prephenate dehydratase (EC 4.2.1.51). Genes: L207DRAFT_542697 (A0A2J6RY47)
  prephenate + H(+) = 3-phenylpyruvate + CO2 + H2O [RHEA:21648]
